Organism: Durio zibethinus
Source: MapMan bin assignment (PLAZA 5.0)

Genes assigned to this bin (3):
- Duzib177G1067
- Duzib138G1399
- Duzib133G0876

MapMan bin: RNA processing > organelle machinery > ribonuclease activities > endoribonuclease (CSP41)
Identifier: 16.11.1.5
Parent bin: RNA processing > organelle machinery > ribonuclease activities
